Pyruvate fermentation to lactate in Treponema porcinum

Class: Fermentation. Proteins placed by automatic annotation (unreviewed entries).

Sub-pathway: (S)-lactate from pyruvate
Step 1 of 1: L-lactate dehydrogenase (EC 1.1.1.27). Genes: ldh (SAMN02745149_01945, A0A1T4MDD2)
  (S)-lactate + NAD(+) = pyruvate + NADH + H(+) [RHEA:23444]
